Glyoxylate cycle in Capsaspora owczarzaki ATCC 30864

Class: Carbohydrate metabolism. Proteins placed by automatic annotation (unreviewed entries).

Sub-pathway: (S)-malate from isocitrate
Step 2 of 2: malate synthase (EC 2.3.3.9). Genes: CAOG_007141 (A0A0D2X4Y9)
  glyoxylate + acetyl-CoA + H2O = (S)-malate + CoA + H(+) [RHEA:18181]
